One subsystem of 198815.4 (emmamglass/ProbioticsAndWomensHealth), a genome-scale metabolic model of Vibrio superstes: 5 reactions and 8 genes.
The model file names no subsystems; reactions are grouped by the subsystem or pathway that their identifiers have in BiGG, VMH, KEGG or MetaCyc, so a group may be only a fragment of its pathway.
The model names genes by KEGG entries, such as srub:C2R22_01275. These are probably homologs, not this organism's own genes.

reaction | equation | compartment | EC | gene rule | PMID
L-Arabinose:NAD+ 1-oxidoreductase | alpha-L-Arabinose + NAD ⇌ NADH + H+ + L-Arabinono-1,4-lactone | cytosol | 1.1.1.46 | srub:C2R22_01275 | -
L-Arabinono-1,4-lactone lactonohydrolase | L-Arabinono-1,4-lactone + H2O ⇌ L-Arabinonate + H+ | cytosol | 3.1.1.15 | pbw:D172_018570 | -
L-ascorbate 6-phosphate lactonase | L-Ascorbate 6-phosphate + H2O ⇌ 3-keto-L-gulonate-6-phosphate | cytosol | 3.1.1.- | lcl:LOCK919_0389 or ega:AL523_05850 | -
D-Glucuronolactone:NAD+ oxidoreductase | Glucurone + 2 H2O + NAD ⇌ D-Glucarate + NADH + 3 H+ | cytosol | 1.2.1.3 | cad:Curi_c27520 or bxe:Bxe_A0172 or sld:T261_0279 | -
L-Gulono-1,4-lactone lactonohydrolase | L-Gulonolactone + H2O ⇌ Gulonate + H+ | cytosol | 3.1.1.17, 3.1.1.25 | psl:Psta_4204 | -

Genes: pbw:D172_018570, srub:C2R22_01275, lcl:LOCK919_0389, ega:AL523_05850, cad:Curi_c27520, bxe:Bxe_A0172, sld:T261_0279, psl:Psta_4204

Subsystem: Ascorbate and aldarate metabolism